Arginine biosynthesis - Tistrella bauzanensis L16
KEGG pathway tbj00220
Organism: Tistrella bauzanensis L16
Projected from a reference pathway through KEGG orthologs, so not all of it need apply to this organism.
Only part of this genome's gene assignments is listed here.
Class: Metabolism > Amino acid metabolism

[Reactions]
N-Acetyl-L-glutamate 5-phosphate => N-Acetyl-L-glutamate 5-semialdehyde. N-Acetyl-L-glutamate 5-semialdehyde + Orthophosphate + NADP+ <=> N-Acetyl-L-glutamate 5-phosphate + NADPH + H+ (R03443, EC 1.2.1.38). Catalysed by N-acetyl-gamma-glutamyl-phosphate reductase: argC (P7L64_16710).
